# Polyketide sugar unit biosynthesis - Yersinia kristensenii
KEGG pathway yki00523
Organism: Yersinia kristensenii (Prokaryotes > Bacteria > Enterobacteria > Yersinia)
The steps and any description are KEGG's general ones. This genome's genes are matched to them by orthology.
Class: Metabolism > Metabolism of terpenoids and polyketides

[dTDP-L-Rha biosynthesis, Glc-1P => dTDP-L-Rha (module M00793, partly present)]
Step 1: D-Glucose 1-phosphate => dTDP-glucose. dTTP + D-Glucose 1-phosphate <=> Diphosphate + dTDP-glucose (R02328, EC 2.7.7.24). Catalysed by glucose-1-phosphate thymidylyltransferase: rfbA (HRD70_05420).
Step 2: dTDP-glucose => dTDP-4-oxo-6-deoxy-D-glucose. dTDP-glucose <=> dTDP-4-oxo-6-deoxy-D-glucose + H2O (R06513, EC 4.2.1.46). Catalysed by dTDP-glucose 4,6-dehydratase: rffG (HRD70_05415).
Step 3: dTDP-4-oxo-6-deoxy-D-glucose => dTDP-4-dehydro-beta-L-rhamnose. Reaction R06514. No gene is listed for this step.
Step 4: dTDP-4-dehydro-beta-L-rhamnose => dTDP-L-rhamnose. Reaction R02777. No gene is listed for this step.
